Organism: Miscanthus sinensis
Source: MapMan bin assignment (PLAZA 5.0)

Genes assigned to this bin (4):
Misin01G022000, Misin01G406900, Misin02G000400, Misin02G401700

MapMan bin: Amino acid metabolism > biosynthesis > shikimate family > tryptophan > anthranilate synthase heterodimer > subunit alpha
Identifier: 4.1.5.3.1.1
Parent bin: Amino acid metabolism > biosynthesis > shikimate family > tryptophan > anthranilate synthase heterodimer
